Tetrahydrofolate biosynthesis in Ahrensia marina

Class: Cofactor biosynthesis. Proteins placed by automatic annotation (unreviewed entries).

Sub-pathway: 2-amino-4-hydroxy-6-hydroxymethyl-7,8-dihydropteridine diphosphate from 7,8-dihydroneopterin triphosphate
Step 3 of 4: dihydroneopterin aldolase (EC 4.1.2.25). Genes: SU32_10895 (A0A0N0E7D2)
  7,8-dihydroneopterin = 6-hydroxymethyl-7,8-dihydropterin + glycolaldehyde [RHEA:10540]

Sub-pathway: 7,8-dihydrofolate from 2-amino-4-hydroxy-6-hydroxymethyl-7,8-dihydropteridine diphosphate and 4-aminobenzoate
Step 1 of 2: dihydropteroate synthase (EC 2.5.1.15). Genes: SU32_10900 (A0A0M9GMF1)
  (7,8-dihydropterin-6-yl)methyl diphosphate + 4-aminobenzoate = 7,8-dihydropteroate + diphosphate [RHEA:19949]
Step 2 of 2: tetrahydrofolate synthase (EC 6.3.2.17); dihydrofolate synthase (EC 6.3.2.12). Genes: SU32_04895 (A0A0N0VM80)
  (6S)-5,6,7,8-tetrahydrofolyl-(gamma-L-Glu)(n) + L-glutamate + ATP = (6S)-5,6,7,8-tetrahydrofolyl-(gamma-L-Glu)(n+1) + ADP + phosphate + H(+) [RHEA:10580]
  7,8-dihydropteroate + L-glutamate + ATP = 7,8-dihydrofolate + ADP + phosphate + H(+) [RHEA:23584]
  10-formyltetrahydrofolyl-(gamma-L-Glu)(n) + L-glutamate + ATP = 10-formyltetrahydrofolyl-(gamma-L-Glu)(n+1) + ADP + phosphate + H(+) [RHEA:51904]
  (6R)-5,10-methylenetetrahydrofolyl-(gamma-L-Glu)(n) + L-glutamate + ATP = (6R)-5,10-methylenetetrahydrofolyl-(gamma-L-Glu)(n+1) + ADP + phosphate + H(+) [RHEA:51912]

Sub-pathway: 5,6,7,8-tetrahydrofolate from 7,8-dihydrofolate
Step 1 of 1: dihydrofolate reductase (EC 1.5.1.3). Genes: SU32_00790 (A0A0M9GQ01)
  (6S)-5,6,7,8-tetrahydrofolate + NADP(+) = 7,8-dihydrofolate + NADPH + H(+) [RHEA:15009]

Not placed at a step:
Other members. Genes: SU32_10890 (A0A0N0VLN0)
